N(7)-methylguanine-tRNA biosynthesis in Xanthomonas populi

Class: tRNA modification. Proteins placed by automatic annotation (unreviewed entries).

Member: tRNA (guanine(46)-N(7))-methyltransferase (EC 2.1.1.33). Genes: trmB (XpopCFBP1817_17200, A0A2S7EH96)
  guanosine(46) in tRNA + S-adenosyl-L-methionine = N(7)-methylguanosine(46) in tRNA + S-adenosyl-L-homocysteine [RHEA:42708]
